Pathway: Cobalamin transport and metabolism - Acyrthosiphon pisum (pea aphid)
KEGG pathway api04980
Organism: Acyrthosiphon pisum (pea aphid) (Eukaryotes > Animals > Insects > other Insecta)
Derived from the reference map by orthology, which does not show that the pathway is active here.
Class: Organismal Systems > Digestive system

[Interactions and regulation (reference wiring, genes placed by orthology)]
* Cob(II)alamin binds 100164390 [MMADHC].
* Cob(II)alamin activates 100164390 [MMADHC] by binding.
* 100164390 [MMADHC] changes state to Cob(II)alamin.

[Genes]
* 100164390: methylmalonic aciduria and homocystinuria type D protein, mitochondrial [K26006]
* Prx2 (100161272): peroxiredoxin 1 [K13279; EC 1.11.1.24]
